One subsystem of Path2Models BMID000000141055, a genome-scale metabolic model of Glycine max: 7 reactions and 7 genes.
The model assigns no subsystems; reactions are grouped by the KEGG pathway of their KEGG reaction, so a group may be only a fragment of its pathway. Arrows are two-way because the pipeline did not curate directions.

1. (R)-3-Hydroxytetradecanoly-[acyl-carrier-protein]:UDP-N-acetyl-glucosamine 3-O-(3-hydroxytetradecanoyl)transferase, EC 2.3.1.129
   UDP-3-O-[(3R)-3-hydroxytetradecanoyl]-N-acetyl-alpha-D-glucosamine + holo-[acyl-carrier protein] ⇌ (3R)-3-Hydroxytetradecanoyl-[acyl-carrier protein] + UDP-N-acetyl-alpha-D-glucosamine(2-)  (intracellular)
   Genes: LOC100798746

2. UDP-3-O-[(3R)-3-hydroxymyristoyl]-N-acetylglucosamine amidohydrolase, EC 3.5.1.108
   H2O + UDP-3-O-[(3R)-3-hydroxytetradecanoyl]-N-acetyl-alpha-D-glucosamine ⇌ UDP-3-O-[(3R)-3-hydroxytetradecanoyl]-D-glucosamine(1-) + acetate  (intracellular)
   Genes: LOC100814465

3. CMP-3-deoxy-D-manno-oct-2-ulosonate:(KDO)-lipid IVA 3-deoxy-D-manno-oct-2-ulosonate transferase, EC 2.4.99.13
   H(+) + CMP + (KDO)2-lipid IVA ⇌ (KDO)-lipid IVA + CMP-3-deoxy-D-manno-octulosonate  (intracellular)
   Genes: LOC100809456

4. CTP:3-deoxy-D-manno-octulosonate cytidylyltransferase, EC 2.7.7.38
   H(+) + diphosphate(3-) + CMP-3-deoxy-D-manno-octulosonate ⇌ CTP(3-) + 3-deoxy-D-manno-octulosonate  (intracellular)
   Genes: LOC100800647 or LOC100818593

5. CMP-3-deoxy-D-manno-oct-2-ulosonate:lipid IVA 3-deoxy-D-manno-oct-2-ulosonate transferase, EC 2.4.99.12
   H(+) + (KDO)-lipid IVA + CMP ⇌ lipid IVA(4-) + CMP-3-deoxy-D-manno-octulosonate  (intracellular)
   Genes: LOC100809456

6. phosphoenolpyruvate:D-arabinose-5-phosphate C-(1-carboxyvinyl)transferase (phosphate-hydrolysing, 2-carboxy-2-oxoethyl-forming), EC 2.5.1.55, 4.1.2.16
   D-arabinose 5-phosphate + H2O + phosphoenolpyruvate ⇌ 8-phosphonato-3-deoxy-D-manno-oct-2-ulosonate(3-) + phosphate  (intracellular)
   Genes: LOC100810842

7. UDP-2,3-bis(3-hydroxytetradecanoyl)glucosamine:2,3-bis-(3-hydroxytetradecanoyl)-alpha-D-glucosaminyl-1-phosphate 2,3-bis(3-hydroxytetradecanoyl)-glucosaminyltransferase, EC 2.4.1.182
   H(+) + lipid A disaccharide + UDP ⇌ UDP-2,3-bis(3-hydroxytetradecanoyl)-D-glucosamine(2-) + lipid X(2-)  (intracellular)
   Genes: LOC100803768

Genes: LOC100798746, LOC100814465, LOC100809456, LOC100800647, LOC100818593, LOC100810842, LOC100803768

Subsystem: Lipopolysaccharide biosynthesis